Organism: Saccharum spontaneum
Source: MapMan bin assignment (PLAZA 5.0)

Genes assigned to this bin (4):
Sspon.03G0007850-3C, Sspon.03G0007850-1A, Sspon.03G0007850-4D, Sspon.03G0007850-2B

MapMan bin: Polyamine metabolism > polyamine degradation > FAD-dependent polyamine oxidase activities > polyamine oxidase (PAO5)
Identifier: 8.5.2.3
Parent bin: Polyamine metabolism > polyamine degradation > FAD-dependent polyamine oxidase activities
